Glycerophospholipid metabolism in Pasteurella dagmatis
Subsystem of 754.3 (emmamglass/PATHGENN), a genome-scale metabolic model of Pasteurella dagmatis. It holds 18 reactions and 18 genes.
The model file names no subsystems; reactions are grouped by the subsystem or pathway that their identifiers have in BiGG, VMH, KEGG or MetaCyc, so a group may be only a fragment of its pathway.
Identifiers like xph:XppCFBP6546_13635 are KEGG genes, often of other species, which seem to stand in for this genome's matching genes.

- Glycerophosphoethanolamine + H2O => Aminoethanol + H+ + Glycerol-3-phosphate in the cytosol. Glycerophosphodiester phosphodiesterase (Glycerophosphoethanolamine) (EC 3.1.4.2, 3.1.4.46), encoded by pdag:4362423_01787.
- NAD + Glycerol-3-phosphate <=> NADH + Glycerone-phosphate + H+ in the cytosol. 1.1.1.8-RXN (EC 1.1.1.94), encoded by pdag:4362423_01745.
- NADP + Glycerol-3-phosphate <=> NADPH + H+ + Glycerone-phosphate in the cytosol. Glycerol-3-Phosphate Dehydrogenase (Nad(P)+)-(Nadp) (EC 1.1.1.94), encoded by pdag:4362423_01745.
- FAD + Glycerol-3-phosphate <=> FADH2 + Glycerone-phosphate in the cytosol. RXN-6841 (EC 1.1.5.3, 1.1.99.5), encoded by pdag:4362423_01790 or pdag:4362423_01791 or pdag:4362423_01792.
- CDP-diacylglycerol + Glycerol-3-phosphate <=> Phosphatidylglycerophosphate + CMP + H+ in the cytosol. CDPdiacylglycerol:sn-glycerol-3-phosphate 3-phosphatidyltransferase (EC 2.7.8.5), encoded by pdag:4362423_01050 or pdag:4362423_01388.
- H2O + Phosphatidylglycerophosphate <=> Phosphatidylglycerol + Phosphate in the cytosol. Phosphatidylglycerophosphate phosphohydrolase (EC 3.1.3.27), encoded by pdag:4362423_00990 or pdag:4362423_00634.
- 2 Phosphatidylglycerol <=> Cardiolipin + Glycerol in the cytosol. cardiolipin synthase (EC 2.7.8.-), encoded by xph:XppCFBP6546_13635.
- Glycerophosphocholine + H2O => Choline + H+ + Glycerol-3-phosphate in the cytosol. Sn-Glycero-3-Phosphocholine Glycerophosphohydrolase (EC 3.1.4.2, 3.1.4.46), encoded by pdag:4362423_01787.
- ps_BS + H+ <=> Phosphatidylethanolamine + CO2 in the cytosol. Phsophatidyl-L-serine carboxy-lyase (EC 4.1.1.65), encoded by lwl:FHG68_12300 or lmay:DPV73_12325 or pdag:4362423_00057.
- S-Adenosyl-L-methionine + Phosphatidylethanolamine <=> Phosphatidyl-N-methylethanolamine + S-Adenosyl-homocysteine + H+ in the cytosol. S-Adenosyl-L-methionine:phosphatidylethanolamine N-methyltransferase (EC 2.1.1.17), encoded by mox:DAMO_1446.
- Phosphatidyl-N-dimethylethanolamine + S-Adenosyl-L-methionine <=> Lecithin + S-Adenosyl-homocysteine + H+ in the cytosol. S-Adenosyl-L-Methionine:Phosphatidyl-N-Dimethylethanolamine N-Methyltransferase (EC 2.1.1.71), encoded by mox:DAMO_1446.
- S-Adenosyl-L-methionine + Phosphatidyl-N-methylethanolamine <=> S-Adenosyl-homocysteine + H+ + Phosphatidyl-N-dimethylethanolamine in the cytosol. Phosphatidyl-N-Methylethanolamine N-Methyltransferase (EC 2.1.1.71), encoded by mox:DAMO_1446.
- H2O + Lecithin <=> 2-Lysolecithin + Fatty acid + H+ in the cytosol. Phosphatidylcholine 2-acylhydrolase (EC 3.1.1.4), encoded by pdag:4362423_01446.
- H2O + Lecithin <=> 3-Lysolecithin + H+ + Fatty acid in the cytosol. Phosphatidylcholine 1-acylhydrolase (EC 3.1.1.32), encoded by pdag:4362423_01446.
- H2O + Phosphatidylethanolamine <=> L-2-Lysophosphatidylethanolamine + Carboxylic acid + H+ in the cytosol. Phosphatidylethanolamine 2-acylhydrolase (EC 3.1.1.4), encoded by pdag:4362423_01446.
- H2O + ps_BS <=> 2-Acyl-sn-glycero-3-phosphoserine + Carboxylic acid + H+ in the cytosol. Phosphatidylserine 1-acylhydrolase (EC 3.1.1.32), encoded by pdag:4362423_01446.
- H2O + Phosphatidylethanolamine <=> L-1-Lysophosphatidylethanolamine + Carboxylic acid + H+ in the cytosol. Phosphatidylethanolamine 1-acylhydrolase (EC 3.1.1.32), encoded by pdag:4362423_01446.
- 1,2-diacyl-sn-glycerol 3-phosphate + CTP <=> PPi + CDP-diacylglycerol in the cytosol. CTP:phosphatidate cytidyltransferase (EC 2.7.7.41), encoded by pdag:4362423_01398 or pdag:4362423_01386 or ppud:DW66_4891.